Protein sumoylation in Zygosaccharomyces bailii CLIB 213

Class: Protein modification. Proteins placed by automatic annotation (unreviewed entries).

Other members. Genes: BN860_05138g (A0A8J2T6S0), BN860_04258g (A0A8J2T840), BN860_03598g (A0A8J2X8R4)
